A KEGG organism pathway
Organism: Herbaspirillum huttiense (Prokaryotes > Bacteria > Betaproteobacteria > Herbaspirillum)
The steps and any description are KEGG's general ones. This genome's genes are matched to them by orthology.
Only part of this genome's gene assignments is listed here.

Interactions and regulation (reference wiring, genes placed by orthology):
* E2K99_07925 [iscS]/E2K99_16165 [iscS] activates E2K99_19615 [TST].
* E2K99_07925 [iscS]/E2K99_16165 [iscS] activates E2K99_18330 [tusA].
* moaD binds E2K99_01090 [moeB].
* moaD activates moaE.
* E2K99_07925 [iscS]/E2K99_16165 [iscS] activates E2K99_01090 [moeB].

Genes:
* mnmA (E2K99_03815): tRNA 2-thiouridine(34) synthase MnmA [K00566; EC 2.8.1.13]
* E2K99_19615: sulfurtransferase [K01011; EC 2.8.1.1, 2.8.1.2]
* thiS (E2K99_02425): sulfur carrier protein [K03154]
* moaE (E2K99_10980): molybdopterin synthase catalytic subunit MoaE [K03635; EC 2.8.1.12]
* moaD (E2K99_10965): sulfur-carrier protein [K03636]
* moaC (E2K99_03645): cyclic pyranopterin monophosphate synthase MoaC [K03637; EC 4.6.1.17]
* moaA (E2K99_09590): GTP 3',8-cyclase MoaA [K03639; EC 4.1.99.22]
* E2K99_09430: molybdopterin adenylyltransferase [K03831; EC 2.7.7.75]
* E2K99_18330: sulfurtransferase TusA family protein [K04085; EC 2.8.1.-]
* E2K99_07925: aminotransferase class V-fold PLP-dependent enzyme [K04487; EC 2.8.1.7]
* E2K99_16165: IscS subfamily cysteine desulfurase [K04487; EC 2.8.1.7]
* E2K99_01090: HesA\/MoeB\/ThiF family protein [K21029; EC 2.7.7.80]

This pathway is Sulfur relay system - Herbaspirillum huttiense.
KEGG pathway hhf04122
Class: Genetic Information Processing > Folding, sorting and degradation
